A KEGG organism pathway
Organism: Ignatzschineria rhizosphaerae (Prokaryotes > Bacteria > other Gammaproteobacteria > Ignatzschineria)
Genes are placed on KEGG's reference pathway by orthology. The organism may not use every step.
Only part of this genome's gene assignments is listed here.

[Reactions]
* L-Tyrosine <=> 3-(4-Hydroxyphenyl)pyruvate. L-Tyrosine + 2-Oxoglutarate <=> 3-(4-Hydroxyphenyl)pyruvate + L-Glutamate (R00734, EC 2.6.1.57, 2.6.1.9). Catalysed by histidinol-phosphate aminotransferase: hisC (MMG00_05515); aromatic-amino-acid transaminase: MMG00_13115.

Name of this pathway: Novobiocin biosynthesis - Ignatzschineria rhizosphaerae
KEGG pathway ign00401
Class: Metabolism > Biosynthesis of other secondary metabolites
